Organism: Pseudomonas cremoricolorata. Proteins placed by automatic annotation (unreviewed entries).

Other members. Genes: efp (LK03_21220, A0A089YIX8)

Pathway: polypeptide chain elongation (protein biosynthesis) in Pseudomonas cremoricolorata.
